Selenocompound metabolism in Gordonia sp. KTR9
Subsystem of Path2Models BMID000000142228, a genome-scale metabolic model of Gordonia sp. KTR9. It holds 8 reactions and 11 genes.
The model assigns no subsystems; reactions are grouped by the KEGG pathway of their KEGG reaction, so a group may be only a fragment of its pathway. Arrows are two-way because the pipeline did not curate directions.

1. Hydrogen selenide:NADP+ oxidoreductase, EC 1.8.1.2, 1.8.1.9
   2 H(+) + 3 H2O + 3 NADP(+) + hydrogen selenide <-> 5 H(+) + selenous acid + 3 NADPH  (intracellular)
   Genes: KTR9_4749

2. L-selenocysteine selenide-lyase (L-alanine-forming), EC 4.4.1.16
   H(+) + L-alanine zwitterion + an oxidized electron acceptor + hydrogen selenide <-> AH2 + L-selenocysteine zwitterion  (intracellular)
   Genes: KTR9_2303

3. ATP:selenate adenylyltransferase, EC 2.7.7.4
   2 H(+) + selenic acid + ATP <-> 2 H(+) + diphosphate(3-) + adenosine 5'-phosphoselenate  (intracellular)
   Genes: KTR9_0833 or KTR9_0834 or KTR9_1485 or KTR9_1486 or KTR9_3165

4. Selenomethionine:tRNAMet ligase (AMP-forming), EC 6.1.1.10
   diphosphate(3-) + AMP + Sem-tRNA(Met) <-> L-selenomethionine + ATP + tRNA(Met)  (intracellular)
   Genes: KTR9_1419

5. Selenomethionine methanethiol-lyase (deaminating), EC 4.4.1.1, 4.4.1.11
   NH4(+) + 2-oxobutanoate + methylselenol <-> L-selenomethionine + H2O  (intracellular)
   Genes: KTR9_1917

6. 5-methyltetrahydropteroyltri-L-glutamate:L-selenohomocysteine Se-methyltransferase, EC 2.1.1.13, 2.1.1.14
   5 H(+) + L-selenomethionine + tetrahydropteroyltri-L-glutamate(4-) <-> 5 H(+) + selenohomocysteine + 5-methyltetrahydropteroyltri-L-glutamate(4-)  (intracellular)
   Genes: KTR9_0162 or KTR9_2354

7. Se-methyl-L-selenocysteine methaneselenol-lyase (deaminating; pyruvate-forming), EC 4.4.1.16
   H2O + Se-methyl-L-selenocysteine zwitterion <-> NH4(+) + pyruvate + methylselenol  (intracellular)
   Genes: KTR9_2303

8. methaneselenol:NADP+ oxidoreductase, EC 1.8.1.9
   2 H2O + 2 NADP(+) + methylselenol <-> 2 H(+) + Methylselenic acid + 2 NADPH  (intracellular)
   Genes: KTR9_4749